# Acarbose and validamycin biosynthesis - Bacteroides fragilis YCH46
KEGG pathway bfr00525
Organism: Bacteroides fragilis YCH46 (Prokaryotes > Bacteria > Bacteroidota > Bacteroides)
The steps and any description are KEGG's general ones. This genome's genes are matched to them by orthology.
Class: Metabolism > Biosynthesis of other secondary metabolites

Reactions
D-Glucose 1-phosphate => dTDP-glucose. dTTP + D-Glucose 1-phosphate <=> Diphosphate + dTDP-glucose (R02328, EC 2.7.7.24). Catalysed by glucose-1-phosphate thymidylyltransferase: BF0805, BF1094, BF2583, BF3664, BF3712.
dTDP-glucose => dTDP-4-oxo-6-deoxy-D-glucose. dTDP-glucose <=> dTDP-4-oxo-6-deoxy-D-glucose + H2O (R06513, EC 4.2.1.46). Catalysed by dTDP-glucose 4,6-dehydratase: BF0807, BF3711.

Compounds on the reference map, across all species
D-Glucose 1-phosphate; dTDP-glucose; dTDP-4-amino-4,6-dideoxy-D-glucose; Acarbose; dTDP-4-oxo-6-deoxy-D-glucose; Validamycin A; 2-epi-5-epi-Valiolone; 2-epi-5-epi-Valiolone 7-phosphate; 5-epi-Valiolone 7-phosphate; 5-epi-Valiolone; 2-Keto-5-epi-valiolone; Valienone; Valienone 7-phosphate; Salbostatin; Cetoniacytone A; Validoxylamine A; alpha-D-Sedoheptulopyranose 7-phosphate; Acarbose 7IV-phosphate; 5-epi-Valiolol 7-phosphate; 1-epi-Valienol 7-phosphate; 1,7-Diphospho-1-epi-valienol; NDP-1-epi-valienol 7-phosphate; dTDP-acarviose-7-phosphate; 1-epi-Valienol 1-phosphate; NDP-1-epi-valienol; Salbostatin 6'-phosphate; Validamine 7-phosphate; Validone 7-phosphate; Validoxylamine A 7'-phosphate; 2-Amino-5-epi-valiolone; 2-Aminovalienone; Cetoniacytone B; Validamycin B; Valienol 1-phosphate; GDP-valienol; Valienol 7-phosphate

Related pathways
Pentose phosphate pathway; Amino sugar and nucleotide sugar metabolism
